A KEGG organism pathway
Organism: Edaphobacter sp. 12200R-103 (Prokaryotes > Bacteria > Acidobacteriota > Edaphobacter)
The steps and any description are KEGG's general ones. This genome's genes are matched to them by orthology.

Reactions
* (5S,6S)-6-Amino-5-hydroxycyclohexa-1,3-diene-1-carboxylate <=> (1R,6S)-6-Amino-5-oxocyclohex-2-ene-1-carboxylate (R09707, EC 5.3.3.17). Catalysed by trans-2,3-dihydro-3-hydroxyanthranilate isomerase: GWR55_11005.
* Chorismate => Anthranilate. Chorismate + L-Glutamine <=> Anthranilate + Pyruvate + L-Glutamate (R00986, EC 4.1.3.27). Catalysed by anthranilate synthase component I: trpE (GWR55_10805).

The pathway described above: Phenazine biosynthesis - Edaphobacter sp. 12200R-103
KEGG pathway eda00405
Class: Metabolism > Biosynthesis of other secondary metabolites
